One subsystem of EMBL GEMs Sporosarcina koreensis Q1, a genome-scale metabolic model of Sporosarcina koreensis Q1: 5 reactions and 3 genes.
The model file names no subsystems; reactions are grouped by the subsystem or pathway that their identifiers have in BiGG, VMH, KEGG or MetaCyc, so a group may be only a fragment of its pathway.

1. Arabinose reductase, EC 1.1.1.2, 1.1.1.21
   L-Arabinose + H+ + Nicotinamide adenine dinucleotide phosphate - reduced <=> Nicotinamide adenine dinucleotide phosphate + L Arabinitol  (cytosol)
   Genes: WP_060204249.1

2. FORAMD, EC 3.5.1.49
   H2O + Formamide => Formate + Ammonium  (cytosol)

3. Glyoxalate carboligase, EC 4.1.1.47
   2 Glyoxylate + H+ => CO2 + 2 Hydroxy 3 oxopropanoate  (cytosol)
   Genes: WP_060207993.1

4. 2 hydroxy 3 oxopropionate reductase  NAD, EC 1.1.1, 1.1.1.60
   (R)-Glycerate + Nicotinamide adenine dinucleotide <=> H+ + Nicotinamide adenine dinucleotide - reduced + 2 Hydroxy 3 oxopropanoate  (cytosol)
   Genes: WP_060210192.1

5. Methyl cis aconitase
   2-Methylcitrate <=> Methylisocitrate  (cytosol)

Subsystem: Carbohydrates and related molecules